# Two-component system - Staphylococcus parequorum
KEGG pathway spak02020
Organism: Staphylococcus parequorum (Prokaryotes > Bacteria > Bacilli > Staphylococcus)
The steps and any description are KEGG's general ones. This genome's genes are matched to them by orthology.
Only part of this genome's gene assignments is listed here.
Class: Environmental Information Processing > Signal transduction

Genes
  glnA (AAA453_09935): glutamine synthetase [K01915; EC 6.3.1.2]
  dltA (AAA453_12185): D-alanine--poly(phosphoribitol) ligase subunit 1 [K03367; EC 6.1.1.13]
  agrA (AAA453_06350): two-component system, LytTR family, response regulator AgrA [K07707]
  dltC (AAA453_12175): D-alanine--poly(phosphoribitol) ligase subunit 2 [K14188; EC 6.1.1.13]
